CTP biosynthesis via salvage pathway in Bacillus gobiensis

Class: Pyrimidine metabolism. Proteins placed by automatic annotation (unreviewed entries).

Sub-pathway: CTP from cytidine
Step 1 of 3: uridine/cytidine kinase (EC 2.7.1.48). Genes: udk (AM592_09375, A0A0M5JGJ7)
  uridine + ATP = UMP + ADP + H(+) [RHEA:16825]
  cytidine + ATP = CMP + ADP + H(+) [RHEA:24674]
